Organism: Ophiophagus hannah. Proteins placed by automatic annotation (unreviewed entries).

Sub-pathway: L-cysteine from L-homocysteine and L-serine
Step 1 of 2: cystathionine beta-synthase (EC 4.2.1.22). Genes: CBS (L345_02176, V8PBU7)
  L-homocysteine + L-serine = L,L-cystathionine + H2O [RHEA:10112]

Pathway: L-cysteine biosynthesis (amino-acid biosynthesis) in Ophiophagus hannah.
